# Amino acid metabolism > aspartate group amino acid biosynthesis > aspartate-derived amino acids > isoleucine > acetolactate synthase complex

Organism: Spirodela polyrhiza
Source: MapMan bin assignment (MapMan store resource 545)

Amino acid metabolism > aspartate group amino acid biosynthesis > aspartate-derived amino acids > isoleucine > acetolactate synthase complex > catalytic subunit (1):
- spipo4g0056300

Amino acid metabolism > aspartate group amino acid biosynthesis > aspartate-derived amino acids > isoleucine > acetolactate synthase complex > regulatory subunit (1):
spipo4g0084900

Identifier: 4.2.2.8.3
Parent bin: Amino acid metabolism > aspartate group amino acid biosynthesis > aspartate-derived amino acids > isoleucine
Child terms with annotated genes: Amino acid metabolism > aspartate group amino acid biosynthesis > aspartate-derived amino acids > isoleucine > acetolactate synthase complex > catalytic subunit (1); Amino acid metabolism > aspartate group amino acid biosynthesis > aspartate-derived amino acids > isoleucine > acetolactate synthase complex > regulatory subunit (1)
